MapMan bin: External stimuli response > biotic stress > pathogen effector > ETI (effector-triggered immunity) network > RIN4-RPM1 immune signalling > RPM1 CC-NLR-type effector receptor
Species: Arabidopsis thaliana
Database: MapMan bin assignment (Mercator4 X4, Ensembl Plants 39)
Identifier: 26.6.2.2.1.3
Parent bin: External stimuli response > biotic stress > pathogen effector > ETI (effector-triggered immunity) network > RIN4-RPM1 immune signalling

Genes assigned to this bin (1):
- RPM1 (NB-ARC domain-containing disease resistance protein)
